Organism: Acinetobacter tandoii DSM 14970 = CIP 107469. Proteins placed by automatic annotation (unreviewed entries).

Sub-pathway: L-seryl-tRNA(Sec) from L-serine and tRNA(Sec)
Step 1 of 1: serine--tRNA ligase (EC 6.1.1.11). Genes: serS (I593_00632, R9BE62)
  tRNA(Ser) + L-serine + ATP = L-seryl-tRNA(Ser) + AMP + diphosphate + H(+) [RHEA:12292]
  tRNA(Sec) + L-serine + ATP = L-seryl-tRNA(Sec) + AMP + diphosphate + H(+) [RHEA:42580]

Pathway: selenocysteinyl-tRNA(Sec) biosynthesis (aminoacyl-trna biosynthesis) in Acinetobacter tandoii DSM 14970 = CIP 107469.
